A KEGG organism pathway
Organism: Beggiatoa leptomitoformis (Prokaryotes > Bacteria > other Gammaproteobacteria > Beggiatoa)
The steps and any description are KEGG's general ones. This genome's genes are matched to them by orthology.

## Interactions and regulation (reference wiring, genes placed by orthology)
beta-Lactam antibiotics inhibits AL038_09855 [mrcA], mrdA, AL038_05570 [ftsI] and the complex of AL038_03895 [acrB] group (AL038_03895 [acrB], AL038_05375 [acrB], AL038_07430 [acrB], AL038_11895 [acrB]) + AL038_03900 [acrA] group (AL038_03900 [acrA], AL038_05370 [acrA], AL038_07435 [acrA], AL038_11890 [acrA]) + AL038_09535 [tolC]/AL038_10190 [tolC].
AL038_11885 [acrR] represses expression of AL038_03900 [acrA] group and AL038_03895 [acrB] group.

## Genes
nagZ (AL038_05680): beta-N-acetylhexosaminidase [K01207; EC 3.2.1.52]
AL038_11885: TetR family transcriptional regulator [K18136]
AL038_03900: efflux RND transporter periplasmic adaptor subunit [K03585]
AL038_05370: efflux RND transporter periplasmic adaptor subunit [K03585]
AL038_07435: efflux RND transporter periplasmic adaptor subunit [K03585]
AL038_11890: efflux RND transporter periplasmic adaptor subunit [K03585]
AL038_03895: AcrB/AcrD/AcrF family protein [K18138]
AL038_05375: AcrB/AcrD/AcrF family protein [K18138]
AL038_07430: MMPL family transporter [K18138]
AL038_11895: MMPL family transporter [K18138]
AL038_09535: OmpA family protein [K12340]
AL038_10190: TolC family outer membrane protein [K12340]
AL038_09855: PBP1A family penicillin-binding protein [K05366; EC 2.4.99.28, 3.4.16.4]
mrdA (AL038_09985): penicillin-binding protein 2 [K05515; EC 3.4.16.4]
AL038_05570: penicillin-binding protein 2 [K03587; EC 3.4.16.4]

This pathway is beta-Lactam resistance - Beggiatoa leptomitoformis.
KEGG pathway blep01501
Class: Human Diseases > Drug resistance: antimicrobial

The beta-lactam antibiotics are the most widely used group of antibiotics, which exert their effect by interfering with the structural crosslinking of peptidoglycans in bacterial cell walls. Over the past decades, a rapid increase in the number of beta-lactam-resistant clinical isolates is observed. Bacterial resistance to beta-lactam antibiotics can be achieved by any of the following strategies: producing inactivating enzymes called beta-lactamases, altering the beta-lactam targets of penicillin-binding proteins (PBPs), reducing transport of beta-lactams into the periplasmic space via changes in porins, and using the mechanisms for exclusion of beta-lactams by way of efflux pumps. Resistance may result from intrinsic properties of organisms, through gene mutations, and through plasmid- and transposon-specified genes.
